Anaplerotic Reactions in Sphingomonas jaspsi DSM 18422
Subsystem of EMBL GEMs Sphingomonas jaspsi DSM 18422, a genome-scale metabolic model of Sphingomonas jaspsi DSM 18422. It holds 7 reactions and 8 genes.
The model file names no subsystems; reactions are grouped by the subsystem or pathway that their identifiers have in BiGG, VMH, KEGG or MetaCyc, so a group may be only a fragment of its pathway.

1. Isocitrate lyase (ICL), EC 4.1.3.1
   Isocitrate => Glyoxylate + Succinate  (cytosol)
   Genes: WP_037498609.1

2. Malate synthase (MALS), EC 2.3.3.9
   Acetyl-CoA + Glyoxylate + H2O => Coenzyme A + H+ + L-Malate  (cytosol)
   Genes: WP_084607436.1

3. Malic enzyme (NADP) (ME2), EC 1.1.1.40
   L-Malate + Nicotinamide adenine dinucleotide phosphate => CO2 + Nicotinamide adenine dinucleotide phosphate - reduced + Pyruvate  (cytosol)
   Genes: WP_051503980.1

4. Inorganic diphosphatase (PPA), EC 3.6.1.1
   H2O + Diphosphate => H+ + 2 Phosphate  (cytosol)
   Genes: WP_037498415.1 or WP_037501145.1 or WP_037502454.1

5. Inorganic triphosphatase (PPA2), EC 3.6.1.25
   H2O + Inorganic triphosphate => H+ + Phosphate + Diphosphate  (cytosol)
   Genes: WP_037501145.1 or WP_037502454.1

6. Phosphoenolpyruvate carboxylase (PPC), EC 4.1.1.31
   CO2 + H2O + Phosphoenolpyruvate => H+ + Oxaloacetate + Phosphate  (cytosol)
   Genes: WP_037503669.1

7. Phosphoenolpyruvate carboxykinase (PPCK), EC 4.1.1.49
   ATP + Oxaloacetate => ADP + CO2 + Phosphoenolpyruvate  (cytosol)
   Genes: WP_037501816.1